A KEGG organism pathway
Organism: Stomatobaculum sp. F0698 (Prokaryotes > Bacteria > Clostridia > Stomatobaculum)
The steps and any description are KEGG's general ones. This genome's genes are matched to them by orthology.

## Reaction sequence 1
1. Acetyl-CoA <=> Acetyl phosphate. Acetyl-CoA + Orthophosphate <=> CoA + Acetyl phosphate (R00230, EC 2.3.1.8). Catalysed by phosphate acetyltransferase: pta (QU660_04235).
2. Acetyl phosphate <=> Acetate. ATP + Acetate <=> ADP + Acetyl phosphate (R00315, EC 2.7.2.1). Catalysed by acetate kinase: QU660_04230.

## Reaction sequence 2 (genes listed for only part of it)
1. CO2 => CO. CO + H2O + 2 Oxidized ferredoxin <=> CO2 + 2 Reduced ferredoxin + 2 H+ (R07157, EC 1.2.7.4). Catalysed by anaerobic carbon-monoxide dehydrogenase catalytic subunit: cooS (QU660_06420).
2. From the substrate of step 1: CO2 => Formate. Reaction R00134 or R12754. No gene is listed for this step.
3. Formate + Tetrahydrofolate => 10-Formyltetrahydrofolate. Tetrahydrofolate + Formate + ATP <=> ADP + Orthophosphate + 10-Formyltetrahydrofolate (R00943, EC 6.3.4.3). Catalysed by formate--tetrahydrofolate ligase: QU660_02450.
4. 10-Formyltetrahydrofolate => 5,10-Methenyltetrahydrofolate. 5,10-Methenyltetrahydrofolate + H2O <=> 10-Formyltetrahydrofolate + H+ (R01655, EC 3.5.4.9). Catalysed by methylenetetrahydrofolate dehydrogenase (NADP+) / methenyltetrahydrofolate cyclohydrolase: QU660_05255; methenyltetrahydrofolate cyclohydrolase: QU660_02445.
5. 5,10-Methenyltetrahydrofolate => 5,10-Methylenetetrahydrofolate. 5,10-Methylenetetrahydrofolate + NADP+ <=> 5,10-Methenyltetrahydrofolate + NADPH (R01220, EC 1.5.1.5). Catalysed by methylenetetrahydrofolate dehydrogenase (NADP+) / methenyltetrahydrofolate cyclohydrolase: QU660_05255.
6. 5,10-Methylenetetrahydrofolate => 5-Methyltetrahydrofolate. 5-Methyltetrahydrofolate + NAD+ <=> 5,10-Methylenetetrahydrofolate + NADH + H+ (R07168, EC 1.5.1.54). Catalysed by methylenetetrahydrofolate reductase (NADH): QU660_03340.
7. CO + 5-Methyltetrahydrofolate => Tetrahydrofolate + Acetyl-CoA. Reaction R02289 then R08433 or R10243. No gene is listed for this step.

## Further reactions
* Succinate <=> Fumarate. Quinone + Succinate <=> Hydroquinone + Fumarate (R02164, EC 1.3.5.1). Catalysed by succinate dehydrogenase flavoprotein subunit: QU660_03110; succinate dehydrogenase iron-sulfur subunit: QU660_03115.
* Fumarate <=> (S)-Malate. (S)-Malate <=> Fumarate + H2O (R01082, EC 4.2.1.2). Catalysed by fumarate hydratase, class II: fumC (QU660_05270).
* Acetoacetyl-CoA => Acetyl-CoA. 2 Acetyl-CoA <=> CoA + Acetoacetyl-CoA (R00238, EC 2.3.1.9). Catalysed by acetyl-CoA C-acetyltransferase: QU660_00685.
* Acetyl-CoA => Pyruvate. 2 Reduced ferredoxin + Acetyl-CoA + CO2 + 2 H+ <=> 2 Oxidized ferredoxin + Pyruvate + CoA (R01196, EC 1.2.7.1). Catalysed by pyruvate-ferredoxin/flavodoxin oxidoreductase: nifJ (QU660_04110).
* Acetyl-CoA => Pyruvate. Pyruvate + CoA + Oxidized flavodoxin <=> Acetyl-CoA + CO2 + Reduced flavodoxin (R10866, EC 1.2.8.1). Catalysed by pyruvate-ferredoxin/flavodoxin oxidoreductase: nifJ.
* Pyruvate => Phosphoenolpyruvate. ATP + Pyruvate + H2O <=> AMP + Phosphoenolpyruvate + Orthophosphate (R00199, EC 2.7.9.2). Catalysed by pyruvate, water dikinase: QU660_00270.
* Pyruvate => Phosphoenolpyruvate. ATP + Pyruvate + Orthophosphate <=> AMP + Phosphoenolpyruvate + Diphosphate (R00206, EC 2.7.9.1). Catalysed by pyruvate, orthophosphate dikinase: ppdK (QU660_01805).

The pathway described above: Carbon fixation pathways in prokaryotes - Stomatobaculum sp. F0698
KEGG pathway stom00720
Class: Metabolism > Energy metabolism

Carbon fixation is an important pathway for autotrophs living in various environments. Plants and cyanobacteria fix CO2 as organic compounds using solar energy mainly by the reductive pentose phosphate cycle (also called Calvin cycle, Calvin-Benson cycle, or Calvin-Benson-Bassham cycle). There are, at least, five additional carbon fixation pathways known to exist in autotrophic bacteria and archaea, which differ in reducing compounds, energy source, and oxygen sensitivity of enzymes. (i) The reductive citric acid cycle (Arnon-Buchanan cycle) is found in microaerophiles and anaerobes, such as green sulfur bacteria. In one complete turn of this cycle, four molecules of CO2 are fixed by the enzymes that are sensitive to oxygen, resulting in the production of one molecule of oxaloacetate, which is itself an intermediate of the cycle. (ii) The reductive acetyl-CoA pathway (Wood-Ljungdahl pathway) is found in strictly anaerobic bacteria and archaea (Proteobacteria, Planctomycetes, Spirochaetes, and Euryarchaeota), some of which are methane-forming. A bifunctional enzyme, carbon monoxide dehydrogenase/acetyl-CoA synthase, catalyzes the reactions from CO2 to CO and from CO2 to a methyl group, and then to generate acetyl-CoA. (iii) The 3-hydroxypropionate bicycle is found in some green non-sulphur bacteria of the family Chloroflexaceae. In one complete turn of this bicycle, three molecules of bicarbonate are converted into one molecule of pyruvate. In addition, this bicycle provides the secondary benefit of useful intermediates for biosynthesis: acetyl-CoA, glyoxylate, and succinyl-CoA. (iv) The hydroxypropionate-hydroxybutyrate cycle is found in aerobic Crenarchaeota, Acidianus, Metallosphaera, and Sulfolobales. Some of the intermediates and the carboxylation reactions are the same as in the 3-hydroxypropionate bicycle. One complete turn of this cycle generates two molecules of acetyl-CoA, one of which is reutilized in the the cycle and the other is removed for cell material biosynthesis. (v) The dicarboxylate-hydroxybutyrate cycle was named after its intermediates: succinate (a kind of dicarboxylate) and hydroxybutyrate. This cycle has been found only in Ignicoccus hospitals, a strictly anaerobic hyperthermophilic archaea. Recent genome study suggests that this cycle may exist in Desulfurococcales (to which Ignicoccus belongs) and Thermoproteales (a taxon close to the origin of archaea). The first half of the cycle, from acetyl-CoA to succinate-CoA, corresponds to the reductive citric acid cycle and the latter half of the cycle, from succinate-CoA to two molecules of acetyl-CoA, corresponds to the hydroxypropionate-hydroxybutyrate cycle.

## Modules complete in this genome
* Phosphate acetyltransferase-acetate kinase pathway, acetyl-CoA => acetate (M00579)
